Terpenoid backbone biosynthesis - Enterococcus gallinarum
KEGG pathway ega00900
Organism: Enterococcus gallinarum (Prokaryotes > Bacteria > Bacilli > Enterococcus)
Derived from the reference map by orthology, which does not show that the pathway is active here.
Class: Metabolism > Metabolism of terpenoids and polyketides

C10-C20 isoprenoid biosynthesis, bacteria (module M00364, complete in this genome):
1. Dimethylallyl diphosphate + Isopentenyl diphosphate => Geranyl diphosphate. Dimethylallyl diphosphate + Isopentenyl diphosphate <=> Diphosphate + Geranyl diphosphate (R01658, EC 2.5.1.1). Catalysed by geranylgeranyl diphosphate synthase, type II: AL523_15220.
2. Geranyl diphosphate + Isopentenyl diphosphate => trans,trans-Farnesyl diphosphate. Geranyl diphosphate + Isopentenyl diphosphate <=> Diphosphate + trans,trans-Farnesyl diphosphate (R02003, EC 2.5.1.10). Catalysed by geranylgeranyl diphosphate synthase, type II: AL523_15220.
3. trans,trans-Farnesyl diphosphate + Isopentenyl diphosphate => Geranylgeranyl diphosphate. trans,trans-Farnesyl diphosphate + Isopentenyl diphosphate <=> Diphosphate + Geranylgeranyl diphosphate (R02061, EC 2.5.1.29). Catalysed by geranylgeranyl diphosphate synthase, type II: AL523_15220.

C5 isoprenoid biosynthesis, mevalonate pathway (module M00095, partly present):
1. Acetyl-CoA <=> Acetoacetyl-CoA. Reaction R00238. No gene is listed for this step.
2. Acetoacetyl-CoA + Acetyl-CoA => (S)-3-Hydroxy-3-methylglutaryl-CoA. (S)-3-Hydroxy-3-methylglutaryl-CoA + CoA <=> Acetyl-CoA + H2O + Acetoacetyl-CoA (R01978, EC 2.3.3.10). Catalysed by hydroxymethylglutaryl-CoA synthase: AL523_10105.
3. (S)-3-Hydroxy-3-methylglutaryl-CoA => (R)-Mevalonate. Reaction R02082. No gene is listed for this step.
4. (R)-Mevalonate => (R)-5-Phosphomevalonate. ATP + (R)-Mevalonate <=> ADP + (R)-5-Phosphomevalonate (R02245, EC 2.7.1.36). Catalysed by mevalonate kinase: mvk (AL523_02345).
5. (R)-5-Phosphomevalonate => (R)-5-Diphosphomevalonate. ATP + (R)-5-Phosphomevalonate <=> ADP + (R)-5-Diphosphomevalonate (R03245, EC 2.7.4.2). Catalysed by phosphomevalonate kinase: AL523_02355.
6. (R)-5-Diphosphomevalonate => Isopentenyl diphosphate. ATP + (R)-5-Diphosphomevalonate <=> ADP + Orthophosphate + Isopentenyl diphosphate + CO2 (R01121, EC 4.1.1.33). Catalysed by diphosphomevalonate decarboxylase: mvaD (AL523_02350).
7. Isopentenyl diphosphate <=> Dimethylallyl diphosphate (R01123, EC 5.3.3.2). Catalysed by isopentenyl-diphosphate Delta-isomerase: AL523_02360.

Further reactions:
  (S)-3-Hydroxy-3-methylglutaryl-CoA <=> (R)-Mevalonate. (R)-Mevalonate + CoA + 2 NAD+ <=> (S)-3-Hydroxy-3-methylglutaryl-CoA + 2 NADH + 2 H+ (R02081, EC 1.1.1.88). Catalysed by hydroxymethylglutaryl-CoA reductase: AL523_18160.
  D-Glyceraldehyde 3-phosphate + Pyruvate <=> 1-Deoxy-D-xylulose 5-phosphate. Pyruvate + D-Glyceraldehyde 3-phosphate <=> 1-Deoxy-D-xylulose 5-phosphate + CO2 (R05636, EC 2.2.1.7). Catalysed by 1-deoxy-D-xylulose-5-phosphate synthase: AL523_00915.
  4-(Cytidine 5'-diphospho)-2-C-methyl-D-erythritol => 2-Phospho-4-(cytidine 5'-diphospho)-2-C-methyl-D-erythritol. 4-(Cytidine 5'-diphospho)-2-C-methyl-D-erythritol + ATP <=> 2-Phospho-4-(cytidine 5'-diphospho)-2-C-methyl-D-erythritol + ADP (R05634, EC 2.7.1.148). Catalysed by 4-diphosphocytidyl-2-C-methyl-D-erythritol kinase: AL523_04750.
  trans,trans-Farnesyl diphosphate => di-trans,poly-cis-Undecaprenyl diphosphate. trans,trans-Farnesyl diphosphate + 8 Isopentenyl diphosphate <=> di-trans,poly-cis-Undecaprenyl diphosphate + 8 Diphosphate (R06447, EC 2.5.1.31). Catalysed by undecaprenyl diphosphate synthase: AL523_10480.

Modules complete in this genome:
  C10-C20 isoprenoid biosynthesis, bacteria (M00364)
